N-acetylneuraminate degradation in Bifidobacterium margollesii

Class: Amino-sugar metabolism. Proteins placed by automatic annotation (unreviewed entries).

Sub-pathway: D-fructose 6-phosphate from N-acetylneuraminate
Step 5 of 5: glucosamine-6-phosphate deaminase (EC 3.5.99.6). Genes: nagB (Uis1B_1081, A0A2N5JA12)
  alpha-D-glucosamine 6-phosphate + H2O = beta-D-fructose 6-phosphate + NH4(+) [RHEA:12172]
